Spermidine biosynthesis in Thermosinus carboxydivorans Nor1

Class: Amine and polyamine biosynthesis. Proteins placed by automatic annotation (unreviewed entries).

Sub-pathway: spermidine from putrescine
Step 1 of 1: spermidine synthase (EC 2.5.1.16). Genes: speE (TcarDRAFT_1149, A1HQD6)
  S-adenosyl 3-(methylsulfanyl)propylamine + putrescine = S-methyl-5'-thioadenosine + spermidine + H(+) [RHEA:12721]
